EMBL GEMs Moraxella osloensis CCUG 350: Cysteine Metabolism
Organism: Moraxella osloensis CCUG 350
10 reactions and 13 genes.
The model file names no subsystems; reactions are grouped by the subsystem or pathway that their identifiers have in BiGG, VMH, KEGG or MetaCyc, so a group may be only a fragment of its pathway.

- Cys-Gly + H2O => L-Cysteine + Glycine in the cytosol. Alanyl aminopeptidase (cys-gly) (EC 3.4.13.18), encoded by AXE82_RS01180 [WP_062330436_1] or pepN [WP_062330992_1] or AXE82_RS06850 [WP_062332920_1] or AXE82_RS09730 [WP_062334170_1].
- L-Cysteine => L-Alanine + Sulfur in the cytosol. Cysteine desulfurase, encoded by AXE82_RS01180 [WP_062330436_1].
- ATP + GTP + H2O + Sulfate => Adenosine 5'-phosphosulfate + GDP + Phosphate + Diphosphate in the cytosol. Sulfate adenyltransferase (EC 2.7.7.4), encoded by tuf [WP_062331575_1].
- Adenosine 5'-phosphosulfate + ATP => ADP + H+ + 3'-Phosphoadenylyl sulfate in the cytosol. Adenylyl-sulfate kinase (EC 2.7.1.25), encoded by AXE82_RS01960 [WP_062330757_1].
- 3'-Phosphoadenylyl sulfate + Reduced thioredoxin => 2 H+ + Adenosine 3',5'-bisphosphate + Sulfite + Oxidized thioredoxin in the cytosol. Phosphoadenylyl-sulfate reductase (thioredoxin) (EC 1.8.4.8), encoded by AXE82_RS01650 [WP_062330588_1] or trxA [WP_062332170_1] or (AXE82_RS01650 [WP_062330588_1] and trxA [WP_062332170_1]).
- H2O + Adenosine 3',5'-bisphosphate => AMP + Phosphate in the cytosol. 3',5'-bisphosphate nucleotidase (EC 3.1.3.7), no gene assigned.
- Glutaredoxin (reduced) + 3'-Phosphoadenylyl sulfate => Glutaredoxin (oxidized) + 2 H+ + Adenosine 3',5'-bisphosphate + Sulfite in the cytosol. Phosphoadenylyl-sulfate reductase (glutaredoxin) (EC 1.8.4.8), encoded by grxD [WP_007116440_1] or AXE82_RS01650 [WP_062330588_1] or AXE82_RS07090 [WP_062333016_1] or (grxD [WP_007116440_1] and AXE82_RS01650 [WP_062330588_1]) or (AXE82_RS01650 [WP_062330588_1] and AXE82_RS07090 [WP_062333016_1]).
- Acetyl-CoA + L-Serine <=> O-Acetyl-L-serine + CoA in the cytosol. Serine O-acetyltransferase (EC 2.3.1.30), encoded by WP_065252172.1.
- O-Acetyl-L-serine + Hydrogen sulfide => Acetate + L-Cysteine + H+ in the cytosol. Cysteine synthase (EC 2.5.1.65), encoded by cysK [WP_062330951_1] or cysM [WP_062333244_1].
- O-Acetyl-L-serine + Thiosulfate => Acetate + S-Sulfo-L-cysteine in the cytosol. O-acetyl-L-serine sulfhydrylase (EC 2.5.1.47), encoded by cysM [WP_062333244_1].